A KEGG organism pathway
Organism: Leptonychotes weddellii (Weddell seal) (Eukaryotes > Animals > Mammals > Carnivora)
The steps and any description are KEGG's general ones. This genome's genes are matched to them by orthology.

[Reaction sequence 1 (genes listed for only part of it)]
1) L-Histidine => Urocanate. L-Histidine <=> Urocanate + Ammonia (R01168, EC 4.3.1.3). Catalysed by histidine ammonia-lyase: HAL (102746117).
2) Urocanate => 4-Imidazolone-5-propanoate. 4-Imidazolone-5-propanoate <=> Urocanate + H2O (R02914, EC 4.2.1.49). Catalysed by urocanate hydratase: UROC1 (102744080).
3) 4-Imidazolone-5-propanoate => N-Formimino-L-glutamate. 4-Imidazolone-5-propanoate + H2O <=> N-Formimino-L-glutamate (R02288, EC 3.5.2.7). Catalysed by imidazolonepropionase: AMDHD1 (102748989).
4) N-Formimino-L-glutamate => N-Formyl-L-glutamate. Reaction R02286. No gene is listed for this step.
5) N-Formyl-L-glutamate => L-Glutamate. Reaction R00525. No gene is listed for this step.
Alternative to steps 4-5: N-Formimino-L-glutamate <=> L-Glutamate. 5-Formiminotetrahydrofolate + L-Glutamate <=> Tetrahydrofolate + N-Formimino-L-glutamate (R02287, EC 2.1.2.5). Catalysed by glutamate formiminotransferase / formiminotetrahydrofolate cyclodeaminase: FTCD (102745500).

[Further reactions]
beta-Alanyl-N(pi)-methyl-L-histidine => N(pi)-Methyl-L-histidine. beta-Alanyl-N(pi)-methyl-L-histidine + H2O <=> beta-Alanine + N(pi)-Methyl-L-histidine (R03288, EC 3.4.13.20). Catalysed by beta-Ala-His dipeptidase: CNDP1 (102743946).
Imidazole-4-acetaldehyde => Imidazole-4-acetate. Imidazole-4-acetaldehyde + NAD+ + H2O <=> Imidazole-4-acetate + NADH + H+ (R04065, EC 1.2.1.3). Catalysed by aldehyde dehydrogenase (NAD+): ALDH1B1 (102730425), ALDH16A1 (102736324), 102740079, ALDH2 (102745151), ALDH3A2 (102748518); aldehyde dehydrogenase family 9 member A1: ALDH9A1 (102729065); aldehyde dehydrogenase family 7 member A1: ALDH7A1 (102744633).
N-Formyl-L-aspartate => L-Aspartate. N-Formyl-L-aspartate + H2O <=> Formate + L-Aspartate (R00526, EC 3.5.1.15). Catalysed by aspartoacylase: ASPA (102741528).
Carnosine => L-Histidine. Carnosine + H2O <=> beta-Alanine + L-Histidine (R01166, EC 3.4.13.18, 3.4.13.20). Catalysed by beta-Ala-His dipeptidase: CNDP1; cytosolic nonspecific dipeptidase: CNDP2 (102733124).
L-Histidine => Histamine. L-Histidine <=> Histamine + CO2 (R01167, EC 4.1.1.22). Catalysed by histidine decarboxylase: HDC (102749485).
Histamine => Imidazole-4-acetaldehyde. Histamine + Oxygen + H2O <=> Imidazole-4-acetaldehyde + Ammonia + Hydrogen peroxide (R02150, EC 1.4.3.22). Catalysed by diamine oxidase: AOC1 (102735661).
Histamine => N-Methylhistamine. S-Adenosyl-L-methionine + Histamine <=> S-Adenosyl-L-homocysteine + N-Methylhistamine (R02155, EC 2.1.1.8). Catalysed by histamine N-methyltransferase: HNMT (102733782).
N-Methylhistamine => Methylimidazole acetaldehyde. N-Methylhistamine + H2O + Oxygen <=> Methylimidazole acetaldehyde + Ammonia + Hydrogen peroxide (R04674, EC 1.4.3.22, 1.4.3.4). Catalysed by monoamine oxidase: MAOB (102745259), 102745568; diamine oxidase: AOC1.
Methylimidazole acetaldehyde => Methylimidazoleacetic acid. Methylimidazole acetaldehyde + NAD+ + H2O <=> Methylimidazoleacetic acid + NADH + H+ (R04996, EC 1.2.1.5). Catalysed by aldehyde dehydrogenase (NAD(P)+): ALDH3B1 (102735589), ALDH3A1 (102746112).
Carnosine => beta-Alanyl-N(pi)-methyl-L-histidine. S-Adenosyl-L-methionine + Carnosine <=> S-Adenosyl-L-homocysteine + beta-Alanyl-N(pi)-methyl-L-histidine (R02144, EC 2.1.1.22). Catalysed by carnosine N-methyltransferase: CARNMT1 (102738655).

The pathway described above: Histidine metabolism - Leptonychotes weddellii (Weddell seal)
KEGG pathway lww00340
Class: Metabolism > Amino acid metabolism

[Modules complete in this genome]
Histidine degradation, histidine => N-formiminoglutamate => glutamate (M00045)
